Bacterial cellulose biosynthesis in Cupriavidus cauae

Class: Glycan metabolism. Proteins placed by automatic annotation (unreviewed entries).

Member: cellulose synthase (UDP-forming) (EC 2.4.1.12). Genes: bcsA (F1599_07605, A0A5M8B0I4)
  [(1->4)-beta-D-glucosyl](n) + UDP-alpha-D-glucose = [(1->4)-beta-D-glucosyl](n+1) + UDP + H(+) [RHEA:19929]
Other members. Genes: F1599_07585 (A0A5M8AW61), bcsB (F1599_07575, A0A5M8B124)
